# Cell cycle organisation > DNA replication > preinitiation > MCM replicative DNA helicase complex > component MCM4

Organism: Lolium perenne
Source: MapMan bin assignment (PLAZA 5.0)

Genes assigned to this bin (1):
- V3.Lp_chr3_0G11940

Identifier: 13.2.1.2.3
Parent bin: Cell cycle organisation > DNA replication > preinitiation > MCM replicative DNA helicase complex
